MapMan bin: Coenzyme metabolism > pyridoxalphosphate biosynthesis > salvage biosynthetic pathway
Species: Brassica oleracea
Database: MapMan bin assignment (PLAZA 5.0)
Identifier: 7.7.2
Parent bin: Coenzyme metabolism > pyridoxalphosphate biosynthesis
Child terms with annotated genes: Coenzyme metabolism > pyridoxalphosphate biosynthesis > salvage biosynthetic pathway > pyridoxal kinase (SNO1/SOS4) (1)

Coenzyme metabolism > pyridoxalphosphate biosynthesis > salvage biosynthetic pathway > pyridoxal kinase (SNO1/SOS4) (1):
- BolC4t26053H
